UTP and CTP dephosphorylation I

Organism: Shewanella oneidensis MR-1
Source: SONE211586Cyc 22.5 (computationally predicted pathway/genome database)

Identifier: PWY-7185
Synonyms: pyrimidine nucleotides dephosphorylation
Pathway class: UTP and CTP Dephosphorylation
Evidence: computational

Steps:
1. ATP + UTP + L-glutamine + H2O => 2 H+ + ADP + phosphate + CTP + L-glutamate (EC 6.3.4.2; CTPSYN-RXN)
   enzyme: CTP synthase PyrG, encoded by pyrG (SO_3441); located in cytosol
2. 2 H2O + CTP => 2 H+ + 2 phosphate + CMP (EC 3.6.1.5; RXN-12200)
   no enzyme is linked to this step in the database
3. CMP + H2O => cytidine + phosphate (EC 3.1.3.91, 3.1.3.5; RXN-14026)
   enzyme: 5'-deoxynucleotidase, encoded by yfbR (SO_2484); located in cytosol
   enzyme: bifunctional UDP-sugar hydrolase/5'-nucleotidase UshA, encoded by ushA (SO_2001); located in periplasm
   enzyme: 5'-nucleotidase SurE, encoded by surE (SO_3435); located in cytosol
   enzyme: 5'-nucleotidase, encoded by SO_3317
   enzyme: 5' nucleotide phosphatase YjjG, encoded by yjjG (SO_0372); located in cytosol
4. 2 H2O + UTP => 2 H+ + 2 phosphate + UMP (EC 3.6.1.5; RXN-12199)
   no enzyme is linked to this step in the database
5. UMP + H2O => uridine + phosphate (EC 3.1.3.5; RXN-14025)
   enzyme: 5'-nucleotidase SurE, encoded by surE (SO_3435); located in cytosol
   enzyme: bifunctional UDP-sugar hydrolase/5'-nucleotidase UshA, encoded by ushA (SO_2001); located in periplasm
   enzyme: 5'-nucleotidase, encoded by SO_3317
   enzyme: 5'-deoxynucleotidase, encoded by yfbR (SO_2484); located in cytosol
   enzyme: 5' nucleotide phosphatase YjjG, encoded by yjjG (SO_0372); located in cytosol

Genes (6): pyrG, yfbR, ushA, surE, SO_3317, yjjG
